MapMan bin: Protein modification > phosphorylation > CMGC protein kinase superfamily > protein kinase (RCK)
Species: Setaria italica
Database: MapMan bin assignment (PLAZA 5.0)
Identifier: 18.4.3.7
Parent bin: Protein modification > phosphorylation > CMGC protein kinase superfamily

Genes assigned to this bin (2):
- Seita.1G286800
- Seita.4G012300
